Pathway: Carbapenem biosynthesis - Burkholderia mallei NCTC 10247
KEGG pathway bmaz00332
Organism: Burkholderia mallei NCTC 10247 (Prokaryotes > Bacteria > Betaproteobacteria > Burkholderia)
Derived from the reference map by orthology, which does not show that the pathway is active here.
Class: Metabolism > Biosynthesis of other secondary metabolites

## Reactions
L-Glutamate => L-Glutamyl 5-phosphate. ATP + L-Glutamate <=> ADP + L-Glutamyl 5-phosphate (R00239, EC 2.7.2.11). Catalysed by glutamate 5-kinase: proB (BM44_107).
L-Glutamyl 5-phosphate => L-Glutamate 5-semialdehyde. L-Glutamate 5-semialdehyde + Orthophosphate + NADP+ <=> L-Glutamyl 5-phosphate + NADPH + H+ (R03313, EC 1.2.1.41). Catalysed by glutamate-5-semialdehyde dehydrogenase: proA (BM44_684).
